Pathway: Vibrio cholerae infection - Pseudomonas kielensis
KEGG pathway pkj05110
Organism: Pseudomonas kielensis (Prokaryotes > Bacteria > other Gammaproteobacteria > Pseudomonas)
Genes are placed on KEGG's reference pathway by orthology. The organism may not use every step.
Class: Human Diseases > Infectious disease: bacterial

Genes:
- gbpA (Q1W70_08265): N-acetylglucosamine-binding protein A [K21712]
